Disease: congenital disorder of glycosylation type IIbb
Species: Mus musculus
Database: Rat Genome Database disease ontology annotations
Description: A congenital disorder of glycosylation type II that is characterized by global developmental delay, severely impaired intellectual development, microcephaly, epilepsy, facial dysmorphism, and variable neurologic findings and that has material basis in homozygous mutation in the COG3 gene on chromosome 13q14.
Identifier: DOID:0051047
Synonyms: CDG2BB; CDG IIbb; CDGIIBB
Parent terms: is a congenital disorder of glycosylation type II; is a autosomal recessive disease
Evidence codes: ISO sequence orthology

Genes annotated directly (1):
- Cog3 (component of oligomeric golgi complex 3): ISO from OMIM; ISO from ClinVar PMID:25741868
